ABC transporters - Dendronephthya gigantea (soft corals)
KEGG pathway dgt02010
Organism: Dendronephthya gigantea (soft corals) (Eukaryotes > Animals > other Eumetazoa > Cnidarians)
Genes are placed on KEGG's reference pathway by orthology. The organism may not use every step.
Class: Environmental Information Processing > Membrane transport

The ATP-binding cassette (ABC) transporters form one of the largest known protein families, and are widespread in bacteria, archaea, and eukaryotes. They couple ATP hydrolysis to active transport of a wide variety of substrates such as ions, sugars, lipids, sterols, peptides, proteins, and drugs. The structure of a prokaryotic ABC transporter usually consists of three components; typically two integral membrane proteins each having six transmembrane segments, two peripheral proteins that bind and hydrolyze ATP, and a periplasmic (or lipoprotein) substrate-binding protein. Many of the genes for the three components form operons as in fact observed in many bacterial and archaeal genomes. On the other hand, in a typical eukaryotic ABC transporter, the membrane spanning protein and the ATP-binding protein are fused, forming a multi-domain protein with the membrane-spanning domain (MSD) and the nucleotide-binding domain (NBD).

Genes
- 114527058: ATP-binding cassette sub-family A member 1-like [K05641]
- 114536343: ATP-binding cassette sub-family A member 1-like [K05641]
- 114530863: ATP-binding cassette sub-family A member 2-like [K05642]
- 114517530: ATP-binding cassette sub-family A member 3-like [K05643]
- 114519396: ATP-binding cassette sub-family A member 3-like [K05643]
- 114518030: ATP-binding cassette sub-family B member 8, mitochondrial-like [K05655]
- 114516400: ATP-binding cassette sub-family B member 9-like [K05656]
- 114523957: multidrug resistance protein 1-like isoform X1 [K05658; EC 7.6.2.2]
- 114523991: multidrug resistance protein 1-like isoform X1 [K05658; EC 7.6.2.2]
- 114524720: multidrug resistance protein 1-like [K05658; EC 7.6.2.2]
- 114529857: multidrug resistance protein 1-like [K05658; EC 7.6.2.2]
- 114532666: multidrug resistance protein 1-like [K05658; EC 7.6.2.2]
- 114532668: multidrug resistance protein 1-like [K05658; EC 7.6.2.2]
- 114534195: multidrug resistance protein 1-like [K05658; EC 7.6.2.2]
- 114534412: multidrug resistance protein 1-like isoform X1 [K05658; EC 7.6.2.2]
- 114539403: multidrug resistance protein 1-like isoform X1 [K05658; EC 7.6.2.2]
- 114540989: multidrug resistance protein 1-like isoform X1 [K05658; EC 7.6.2.2]
- 114543195: multidrug resistance protein 1-like [K05658; EC 7.6.2.2]
- 114518929: ATP-binding cassette sub-family B member 6, mitochondrial-like isoform X1 [K05661]
- 114531332: ATP-binding cassette sub-family B member 6, mitochondrial-like [K05661]
- 114538058: ATP-binding cassette sub-family B member 7, mitochondrial-like [K05662]
- 114524411: multidrug resistance-associated protein 1-like [K05665; EC 7.6.2.3]
- 114524696: multidrug resistance-associated protein 1-like [K05665; EC 7.6.2.3]
- 114516573: multidrug resistance-associated protein 4-like [K05673]
- 114523646: multidrug resistance-associated protein 4-like [K05673]
- 114523660: multidrug resistance-associated protein 4-like [K05673]
- 114524501: multidrug resistance-associated protein 4-like [K05673]
- 114524714: multidrug resistance-associated protein 4-like isoform X1 [K05673]
- 114524725: multidrug resistance-associated protein 4-like [K05673]
- 114525801: multidrug resistance-associated protein 4-like isoform X1 [K05673]
- 114528757: multidrug resistance-associated protein 4-like [K05673]
- 114530760: multidrug resistance-associated protein 4-like isoform X1 [K05673]
- 114523878: multidrug resistance-associated protein 5-like [K05668]
- 114520201: LOW QUALITY PROTEIN: multidrug resistance-associated protein 7-like [K05674]
- 114519348: ATP-binding cassette sub-family C member 9-like [K05033]
- 114516377: ATP-binding cassette sub-family D member 2-like [K05676; EC 7.6.2.4]
- 114523326: ATP-binding cassette sub-family D member 3-like [K05677; EC 7.6.2.4]
- 114532334: ATP-binding cassette sub-family D member 4-like [K05678; EC 7.6.2.8]
- 114523520: ATP-binding cassette sub-family G member 4-like [K05680]
- 114518440: ABC transporter G family member 9-like [K05681]
- 114520424: ATP-binding cassette sub-family G member 2-like isoform X1 [K05681]
- 114544639: ABC transporter G family member 9-like [K05681]
